Phosphatidylinositol signaling pathway in Echeneis naucrates

Class: Signal transduction. Proteins placed by automatic annotation (unreviewed entries).

Member. Genes: inpp4b (A0A665UKL0)
  1D-myo-inositol 3,4-bisphosphate + H2O = 1D-myo-inositol 3-phosphate + phosphate [RHEA:43388]
Member. Genes: LOC115052727 (A0A665TJ50), inpp4aa (A0A665WUH0)
  1D-myo-inositol 3,4-bisphosphate + H2O = 1D-myo-inositol 3-phosphate + phosphate [RHEA:43388]
  1D-myo-inositol 1,3,4-trisphosphate + H2O = 1D-myo-inositol 1,3-bisphosphate + phosphate [RHEA:43392]
Member. Genes: LOC115052727 (A0A665TIY1)
  1D-myo-inositol 1,3,4-trisphosphate + H2O = 1D-myo-inositol 1,3-bisphosphate + phosphate [RHEA:43392]
  1D-myo-inositol 3,4-bisphosphate + H2O = 1D-myo-inositol 3-phosphate + phosphate [RHEA:43388]
